A KEGG organism pathway
Organism: Sinorhizobium numidicum (Prokaryotes > Bacteria > Alphaproteobacteria > Sinorhizobium)
The steps and any description are KEGG's general ones. This genome's genes are matched to them by orthology.

Interactions and regulation (reference wiring, genes placed by orthology)
- PYH37_005140 [MMAB] activates Cob(II)alamin by binding.
- Cobamide coenzyme activates scpA.

Genes
- PYH37_005140: cob(I)yrinic acid a,c-diamide adenosyltransferase [K00798; EC 2.5.1.17]
- scpA (PYH37_001187): methylmalonyl-CoA mutase [K01847; EC 5.4.99.2]
- bmt (PYH37_004357): betaine--homocysteine S-methyltransferase [K00548; EC 2.1.1.13]
- PYH37_004374: methyltetrahydrofolate cobalamin methyltransferase [K00548; EC 2.1.1.13]
- metH (PYH37_005522): methionine synthase [K00548; EC 2.1.1.13]

The pathway described above: Cobalamin transport and metabolism - Sinorhizobium numidicum
KEGG pathway enu04980
Class: Organismal Systems > Digestive system
